Isopentenyl diphosphate biosynthesis via DXP pathway in Blastochloris sulfoviridis

Class: Isoprenoid biosynthesis. Proteins placed by automatic annotation (unreviewed entries).

Sub-pathway: isopentenyl diphosphate from 1-deoxy-D-xylulose 5-phosphate
Step 1 of 6: 1-deoxy-D-xylulose-5-phosphate reductoisomerase (EC 1.1.1.267). Genes: dxr (F1193_09885, A0A5M6HYW6)
  2-C-methyl-D-erythritol 4-phosphate + NADP(+) = 1-deoxy-D-xylulose 5-phosphate + NADPH + H(+) [RHEA:13717]
Step 3 of 6: 4-(cytidine 5'-diphospho)-2-C-methyl-D-erythritol kinase (EC 2.7.1.148). Genes: ispE (F1193_10950, A0A5M6HW42)
  4-CDP-2-C-methyl-D-erythritol + ATP = 4-CDP-2-C-methyl-D-erythritol 2-phosphate + ADP + H(+) [RHEA:18437]
Step 4 of 6: 2-C-methyl-D-erythritol 2,4-cyclodiphosphate synthase (EC 4.6.1.12); 2-C-methyl-D-erythritol 4-phosphate cytidylyltransferase (EC 2.7.7.60). Genes: ispDF (F1193_09010, A0A5M6I0L7)
  4-CDP-2-C-methyl-D-erythritol 2-phosphate = 2-C-methyl-D-erythritol 2,4-cyclic diphosphate + CMP [RHEA:23864]
  2-C-methyl-D-erythritol 4-phosphate + CTP + H(+) = 4-CDP-2-C-methyl-D-erythritol + diphosphate [RHEA:13429]
Step 5 of 6: (E)-4-hydroxy-3-methylbut-2-enyl-diphosphate synthase (flavodoxin) (EC 1.17.7.3). Genes: ispG (F1193_01610, A0A5M6I559)
  (2E)-4-hydroxy-3-methylbut-2-enyl diphosphate + oxidized [flavodoxin] + H2O + 2 H(+) = 2-C-methyl-D-erythritol 2,4-cyclic diphosphate + reduced [flavodoxin] [RHEA:43604]
Step 6 of 6: 4-hydroxy-3-methylbut-2-enyl diphosphate reductase (EC 1.17.7.4). Genes: ispH (F1193_16235, A0A5M6HJF9), ispH (F1193_02130, A0A5M6I5G8)
  isopentenyl diphosphate + 2 oxidized [2Fe-2S]-[ferredoxin] + H2O = (2E)-4-hydroxy-3-methylbut-2-enyl diphosphate + 2 reduced [2Fe-2S]-[ferredoxin] + 2 H(+) [RHEA:24488]
  dimethylallyl diphosphate + 2 oxidized [2Fe-2S]-[ferredoxin] + H2O = (2E)-4-hydroxy-3-methylbut-2-enyl diphosphate + 2 reduced [2Fe-2S]-[ferredoxin] + 2 H(+) [RHEA:24825]
